Naphthalene degradation - Roseomonas mucosa
KEGG pathway rmuc00626
Organism: Roseomonas mucosa (Prokaryotes > Bacteria > Alphaproteobacteria > Roseomonas)
Derived from the reference map by orthology, which does not show that the pathway is active here.
Only part of this genome's gene assignments is listed here.
Class: Metabolism > Xenobiotics biodegradation and metabolism

## Reactions
1-Hydroxymethylnaphthalene => 1-Naphthaldehyde. 1-Hydroxymethylnaphthalene + NAD+ <=> 1-Naphthaldehyde + NADH + H+ (R06917, EC 1.1.1.1). Catalysed by S-(hydroxymethyl)glutathione dehydrogenase / alcohol dehydrogenase: FOB66_08410; alcohol dehydrogenase, propanol-preferring: adhP (FOB66_19400).
(2-Naphthyl)methanol => 2-Naphthaldehyde. (2-Naphthyl)methanol + NAD+ <=> 2-Naphthaldehyde + NADH + H+ (R06927, EC 1.1.1.1). Catalysed by S-(hydroxymethyl)glutathione dehydrogenase / alcohol dehydrogenase: FOB66_08410; alcohol dehydrogenase, propanol-preferring: adhP.
